Organism: Lonicera japonica
Source: MapMan bin assignment (PLAZA 5.0)

Genes assigned to this bin (1):
- Lj7A342T56

MapMan bin: Coenzyme metabolism > tetrapyrrol biosynthesis > uroporphyrinogen III formation > porphobilinogen synthase
Identifier: 7.12.2.1
Parent bin: Coenzyme metabolism > tetrapyrrol biosynthesis > uroporphyrinogen III formation
